A KEGG organism pathway
Organism: Chlamydia psittaci 6BC (Prokaryotes > Bacteria > Chlamydiota > Chlamydia)
The steps and any description are KEGG's general ones. This genome's genes are matched to them by orthology.

[Reactions]
- Thiamin diphosphate + 2-Oxobutanoate => 2-(alpha-Hydroxypropyl)thiamine diphosphate. 2-Oxobutanoate + Thiamin diphosphate <=> 2-(alpha-Hydroxypropyl)thiamine diphosphate + CO2 (R10996, EC 1.2.4.4). Catalysed by 2-oxoisovalerate dehydrogenase E1 component: G5O_0359.
- 2-(alpha-Hydroxypropyl)thiamine diphosphate + Enzyme N6-(lipoyl)lysine <=> Enzyme N6-(S-propyldihydrolipoyl)lysine + Thiamin diphosphate (R10997, EC 1.2.4.4). Catalysed by 2-oxoisovalerate dehydrogenase E1 component: G5O_0359.
- Enzyme N6-(dihydrolipoyl)lysine => Enzyme N6-(lipoyl)lysine. Enzyme N6-(dihydrolipoyl)lysine + NAD+ <=> Enzyme N6-(lipoyl)lysine + NADH + H+ (R07618, EC 1.8.1.4). Catalysed by dihydrolipoyl dehydrogenase: lpdA (G5O_0982).
- Acetyl-CoA => Malonyl-CoA. ATP + Acetyl-CoA + HCO3- <=> ADP + Orthophosphate + Malonyl-CoA (R00742, EC 6.4.1.2). Catalysed by acetyl-CoA carboxylase, biotin carboxylase subunit: accC (G5O_0592); acetyl-CoA carboxylase carboxyl transferase subunit alpha: accA (G5O_0408); acetyl-CoA carboxylase carboxyl transferase subunit beta: accD (G5O_0377); acetyl-CoA carboxylase biotin carboxyl carrier protein: accB (G5O_0591).
- Succinate <=> Succinyl-CoA. ATP + Succinate + CoA <=> ADP + Orthophosphate + Succinyl-CoA (R00405, EC 6.2.1.5). Catalysed by succinyl-CoA synthetase alpha subunit: G5O_0824; succinyl-CoA synthetase beta subunit: G5O_0825.

Name of this pathway: Propanoate metabolism - Chlamydia psittaci 6BC
KEGG pathway chb00640
Class: Metabolism > Carbohydrate metabolism
